D-Glutamine and D-glutamate metabolism in Aliivibrio sp.
Subsystem of Aliivibrio_sp__A21_bc65__testmultiplegenomes_RAST_fbamodel_SEED_model (TheMEMOLab/SalmonMicrobialGenomeAtlas_SMGA), a genome-scale metabolic model of Aliivibrio sp.. It holds 3 reactions and 4 genes.
The model file names no subsystems; reactions are grouped by the subsystem or pathway that their identifiers have in BiGG, VMH, KEGG or MetaCyc, so a group may be only a fragment of its pathway.

- ATP + L-Alanine + UDP-MurNAc → ADP + Phosphate + H+ + UDP-N-acetylmuramoyl-L-alanine in the cytosol_0. UDP-N-acetylmuramate:L-alanine ligase (ADP-forming) (EC 6.3.2.8), encoded by Aliivibrio_sp._A21_bc65__testmultiplegenomes.RAST.CDS.2609.
- ATP + D-Glutamate + UDP-N-acetylmuramoyl-L-alanine → ADP + Phosphate + H+ + UDP-N-acetylmuramoyl-L-alanyl-D-glutamate in the cytosol_0. UDP-N-acetylmuramoyl-L-alanine:D-glutamate ligase(ADP-forming) (EC 6.3.2.9), encoded by Aliivibrio_sp._A21_bc65__testmultiplegenomes.RAST.CDS.2606.
- L-Glutamate ⇌ D-Glutamate in the cytosol_0. glutamate racemase (EC 5.1.1.3), encoded by Aliivibrio_sp._A21_bc65__testmultiplegenomes.RAST.CDS.3217 or Aliivibrio_sp._A21_bc65__testmultiplegenomes.RAST.CDS.2385.